# Ribosome - Asparagus officinalis (garden asparagus)
KEGG pathway aof03010
Organism: Asparagus officinalis (garden asparagus) (Eukaryotes > Plants > Monocots > Asparagus family)
The steps and any description are KEGG's general ones. This genome's genes are matched to them by orthology.
Only part of this genome's gene assignments is listed here.
Class: Genetic Information Processing > Translation

[Genes]
  rrn4.5S (33018235): chloroplast 4.5S ribosomal RNA [K01984]
  rrn4.5S (33018255): chloroplast 4.5S ribosomal RNA [K01984]
  109843816: large subunit ribosomal protein L1 [K02863]
  109851198: large subunit ribosomal protein L10 [K02864]
  109848792: 60S ribosomal protein L10a [K02865]
  109849083: 60S ribosomal protein L10-like [K02866]
  109838008: 54S ribosomal protein L19, mitochondrial-like [K02867]
  109828970: 60S ribosomal protein L11-like [K02868]
  109844590: 60S ribosomal protein L11 [K02868]
  109819431: 60S ribosomal protein L12 [K02870]
  109841423: 60S ribosomal protein L13-1-like [K02873]
  109834358: LOW QUALITY PROTEIN: 50S ribosomal protein HLP, mitochondrial-like [K02874]
  109851304: probable 60S ribosomal protein L14 [K02875]
  rpl16 (33018216): large subunit ribosomal protein L16 [K02878]
  109849280: 50S ribosomal protein L18, chloroplastic-like isoform X1 [K02881]
  109842057: 60S ribosomal protein L18-3-like [K02883]
  109844080: 60S ribosomal protein L18-2-like [K02883]
  109820122: 60S ribosomal protein L19-3 [K02885]
  109833935: large subunit ribosomal protein L20 [K02887]
  rpl20 (33018201): large subunit ribosomal protein L20 [K02887]
  109839975: 50S ribosomal protein L21, mitochondrial-like [K02888]
  109840113: uncharacterized protein LOC109840113 [K02890]
  109851551: uncharacterized protein LOC109851551 [K02890]
  109850290: large subunit ribosomal protein L23 [K02892]
  rpl23 (33018222): large subunit ribosomal protein L23 [K02892]
  rpl23 (33018268): large subunit ribosomal protein L23 [K02892]
  109841233: 60S ribosomal protein L23 [K02894]
  109836080: large subunit ribosomal protein L25 [K02897]
  109829270: large subunit ribosomal protein L26e [K02898]
  109837317: 50S ribosomal protein L27, chloroplastic-like [K02899]
  109834857: large subunit ribosomal protein L27Ae [K02900]
  109839994: large subunit ribosomal protein L27e [K02901]
  109847230: 60S ribosomal protein L28-1-like [K02903]
  109832727: large subunit ribosomal protein L29 [K02904]
  109848899: 50S ribosomal protein L3-2, chloroplastic-like isoform X1 [K02906]
  109841078: large subunit ribosomal protein L30 [K02907]
  109843668: large subunit ribosomal protein L31 [K02909]
  109846638: 60S ribosomal protein L31 [K02910]
  rpl32 (33018240): large subunit ribosomal protein L32 [K02911]
  109837658: 60S ribosomal protein L32-1-like [K02912]
  109829671: large subunit ribosomal protein L33 [K02913]
  rpl33 (33018199): large subunit ribosomal protein L33 [K02913]
  109831673: 50S ribosomal protein L34, chloroplastic-like [K02914]
  109848901: 60S ribosomal protein L34 [K02915]
  109830014: large subunit ribosomal protein L35 [K02916]
  rpl36 (33018212): large subunit ribosomal protein L36 [K02919]
  109849793: 60S ribosomal protein L36-2-like [K02920]
  109834116: 60S ribosomal protein L37a-1 [K02921]
  109838945: 60S ribosomal protein L37a [K02921]
  109825976: 60S ribosomal protein L37-1-like [K02922]
  109849853: 60S ribosomal protein L37-3-like [K02922]
  109824314: 60S ribosomal protein L39-1-like [K02924]
  109827772: 60S ribosomal protein L39-1-like [K02924]
  109823688: ubiquitin-large subunit ribosomal protein L40e [K02927]
  109823689: ubiquitin-large subunit ribosomal protein L40e [K02927]
  109825718: ubiquitin-large subunit ribosomal protein L40e [K02927]
  109836785: ubiquitin-large subunit ribosomal protein L40e [K02927]
  109833034: large subunit ribosomal protein L4e [K02930]
  109839054: large subunit ribosomal protein L5 [K02931]
  109837339: 60S ribosomal protein L7a-1-like [K02936]
  109831785: 60S ribosomal protein L7-1-like [K02937]
  109848294: large subunit ribosomal protein L8e [K02938]
  109821335: 60S acidic ribosomal protein P0-like [K02941]
  109829763: 60S acidic ribosomal protein P0 [K02941]
  109833675: 60S acidic ribosomal protein P0-like [K02941]
  109834813: LOW QUALITY PROTEIN: 60S acidic ribosomal protein P0-1-like [K02941]
  109835709: uncharacterized protein LOC109835709 [K02941]
  109839000: 60S acidic ribosomal protein P0-like [K02941]
  109839261: 60S acidic ribosomal protein P0-like [K02941]
  109847205: 60S acidic ribosomal protein P0-like [K02941]
  109846352: 60S acidic ribosomal protein P1-like [K02942]
  109827662: 30S ribosomal protein S1, chloroplastic-like [K02945]
  109846973: 30S ribosomal protein S1, chloroplastic-like [K02945]
  109819958: small subunit ribosomal protein S10 [K02946]
  rps11 (33018211): small subunit ribosomal protein S11 [K02948]
  109820048: 40S ribosomal protein S11 [K02949]
  109844575: 40S ribosomal protein S11-like [K02949]
  109822623: small subunit ribosomal protein S12 [K02950]
  rps12 (33018136): small subunit ribosomal protein S12 [K02950]
  rps12 (33018202): small subunit ribosomal protein S12 [K02950]
  109833685: small subunit ribosomal protein S13 [K02952]
  rps14 (33018168): small subunit ribosomal protein S14 [K02954]
  rps15 (33018250): small subunit ribosomal protein S15 [K02956]
  109824532: 30S ribosomal protein S17, chloroplastic [K02961]
  109825430: 40S ribosomal protein S17-3-like [K02962]
  109828036: 40S ribosomal protein S17-like [K02962]
  rps18 (33018200): small subunit ribosomal protein S18 [K02963]
  109832970: 40S ribosomal protein S18 [K02964]
  rps19 (33018219): small subunit ribosomal protein S19 [K02965]
  109850077: 40S ribosomal protein S19-3-like [K02966]
  rps2 (33018151): small subunit ribosomal protein S2 [K02967]
  109848537: small subunit ribosomal protein S20 [K02968]
  109834395: small subunit ribosomal protein S21 [K02970]
  109849088: 40S ribosomal protein S26-1-like [K02976]
  109820108: ubiquitin-small subunit ribosomal protein S27Ae [K02977]
  109849869: 40S ribosomal protein S29-like [K02980]
  109833813: small subunit ribosomal protein S2e [K02981]
  rps3 (33018217): small subunit ribosomal protein S3 [K02982]
  109832345: 40S ribosomal protein S3a-2-like [K02984]
  109835792: 40S ribosomal protein S3a-like [K02984]
  109848576: 40S ribosomal protein S3-3-like [K02985]
  109828495: LOW QUALITY PROTEIN: uncharacterized protein LOC109828495 [K02986]
  rps4 (33018173): ribosomal protein S4 [K02986]
  109849056: small subunit ribosomal protein S5 [K02988]
  109821257: 40S ribosomal protein S5-like [K02989]
  109848704: 40S ribosomal protein S6-like [K02991]
  rps7 (33018228): ribosomal protein S7 [K02992]
  rps8 (33018214): small subunit ribosomal protein S8 [K02994]
  109832596: 40S ribosomal protein S9-2 [K02997]
  109845665: 40S ribosomal protein SA-like [K02998]
  109820689: LOW QUALITY PROTEIN: guanine nucleotide-binding protein subunit beta-like protein [K14753]
  109842818: LOW QUALITY PROTEIN: guanine nucleotide-binding protein subunit beta-like protein [K14753]
  109826124: peptidyl-tRNA hydrolase ICT1, mitochondrial [K15033; EC 3.1.1.29]
  109833855: small subunit ribosomal protein S23 [K17402]
  109840329: small subunit ribosomal protein S29 [K17408]
  109845446: small subunit ribosomal protein S33 [K17411]
  109829195: small subunit ribosomal protein S35 [K17413]
  109820422: large subunit ribosomal protein L43 [K17424]
  109838633: large subunit ribosomal protein L47 [K17428]
  109826256: large subunit ribosomal protein L54 [K17435]
  109846279: 30S ribosomal protein 3 [K19032]
  109831315: 50S ribosomal protein 5 [K19034]
  rrn16 (33018230): chloroplast 16S ribosomal RNA [K26195]
  rrn16 (33018260): chloroplast 16S ribosomal RNA [K26195]
  rrn23S (33018234): chloroplast 23S ribosomal RNA [K26196]
  rrn23S (33018256): chloroplast 23S ribosomal RNA [K26196]
  109843572: small ribosomal subunit protein mS75 [K27351]
  rrn5S (33018236): chloroplast 5S ribosomal RNA [K28351]
  rrn5S (33018254): chloroplast 5S ribosomal RNA [K28351]
  109846497: 30S ribosomal protein 2, chloroplastic-like isoform X1 [K28431]
